A KEGG organism pathway
Organism: Metapseudomonas resinovorans (Prokaryotes > Bacteria > other Gammaproteobacteria > Metapseudomonas)
The steps and any description are KEGG's general ones. This genome's genes are matched to them by orthology.

[Genes]
* ddlB (PCA10_10800): D-alanine--D-alanine ligase [K01921; EC 6.3.2.4]
* alr (PCA10_51670): alanine racemase [K01775; EC 5.1.1.1]
* alr (PCA10_55090): alanine racemase [K01775; EC 5.1.1.1]
* murF (PCA10_10740): UDP-N-acetylmuramoyl-tripeptide--D-alanyl-D-alanine ligase [K01929; EC 6.3.2.10]
* mraY (PCA10_10750): phospho-N-acetylmuramoyl-pentapeptide-transferase [K01000; EC 2.7.8.13]
* murG (PCA10_10780): UDP-N-acetylglucosamine--N-acetylmuramyl-(pentapeptide) pyrophosphoryl-undecaprenol N-acetylglucosamine transferase [K02563; EC 2.4.1.227]

This pathway is Vancomycin resistance - Metapseudomonas resinovorans.
KEGG pathway pre01502
Class: Human Diseases > Drug resistance: antimicrobial
